MapMan bin: Lipid metabolism > glycerolipid biosynthesis > phosphatidylcholine > CTP:phosphorylcholine cytidylyltransferase
Species: Oryza sativa ssp. indica
Database: MapMan bin assignment (PLAZA 5.0)
Identifier: 5.2.5.3
Parent bin: Lipid metabolism > glycerolipid biosynthesis > phosphatidylcholine

Genes assigned to this bin (2):
- OsR498G0815248400.01
- OsR498G1019255400.01
